Coenzyme A biosynthesis in Mycobacterium lepromatosis

Class: Cofactor biosynthesis. Proteins placed by automatic annotation (unreviewed entries).

Sub-pathway: CoA from (R)-pantothenate
Step 1 of 5: pantothenate kinase (EC 2.7.1.33). Genes: coaA (MLPM_1954, A0A0F4EQH5), coaX (MLPM_0232, A0A0F4EVY3)
  (R)-pantothenate + ATP = (R)-4'-phosphopantothenate + ADP + H(+) [RHEA:16373]
Step 3 of 5: phosphopantothenoylcysteine decarboxylase (EC 4.1.1.36); phosphopantothenate--cysteine ligase (CTP) (EC 6.3.2.5). Genes: dfp (MLPM_0543, A0A0F4ES31)
  N-[(R)-4-phosphopantothenoyl]-L-cysteine + H(+) = (R)-4'-phosphopantetheine + CO2 [RHEA:16793]
  (R)-4'-phosphopantothenate + L-cysteine + CTP = N-[(R)-4-phosphopantothenoyl]-L-cysteine + CMP + diphosphate + H(+) [RHEA:19397]
Step 4 of 5: pantetheine-phosphate adenylyltransferase (EC 2.7.7.3). Genes: kdtB (MLPM_1663, A0A0F4EQY6)
  (R)-4'-phosphopantetheine + ATP + H(+) = 3'-dephospho-CoA + diphosphate [RHEA:19801]
Step 5 of 5: dephospho-CoA kinase (EC 2.7.1.24). Genes: coaE (MLPM_1383, A0A0F4EQT8)
  3'-dephospho-CoA + ATP = ADP + CoA + H(+) [RHEA:18245]
